Myo-inositol degradation into D-glucuronate in Copsychus sechellarum

Class: Polyol metabolism. Proteins placed by automatic annotation (unreviewed entries).

Sub-pathway: D-glucuronate from myo-inositol
Step 1 of 1: inositol oxygenase (EC 1.13.99.1). Genes: Miox (COPSEC_R10646, A0A851VYG5)
  myo-inositol + O2 = D-glucuronate + H2O + H(+) [RHEA:23696]
